Organism: Telluria mixta ACM 1762, genome GCF_029223865.1 (Betaproteobacteria); 5 of 8 orthologous groups of one pathway present.

- Zwf, Glucose-6-phosphate dehydrogenase (COG0364; EC 1.1.1.49): P0M04_RS15615 (WP_259451647.1, 489 aa), P0M04_RS23920 (WP_259449287.1, 489 aa)
  D-glucose 6-phosphate + NADP(+) = 6-phospho-D-glucono-1,5-lactone + NADPH + H(+)
- Rpe, Ribulose-5-phosphate 3-epimerase (COG0036; EC 5.1.3.1): P0M04_RS05150 (WP_259448486.1, 226 aa)
  D-ribulose 5-phosphate = D-xylulose 5-phosphate
- RpiA, Ribose 5-phosphate isomerase A (COG0120; EC 5.3.1.6): P0M04_RS15700 (WP_259451632.1, 225 aa)
  aldehydo-D-ribose 5-phosphate = D-ribulose 5-phosphate
- TktA, Transketolase (COG0021; EC 2.2.1.1): P0M04_RS02500 (WP_259448909.1, 665 aa)
  D-sedoheptulose 7-phosphate + D-glyceraldehyde 3-phosphate = aldehydo-D-ribose 5-phosphate + D-xylulose 5-phosphate
- TalB, Transaldolase (COG0176; EC 2.2.1.2): P0M04_RS15565 (WP_259451655.1, 309 aa)
  D-sedoheptulose 7-phosphate + D-glyceraldehyde 3-phosphate = D-erythrose 4-phosphate + beta-D-fructose 6-phosphate
Not found in this genome: Pgl (COG0363), Gnd (COG0362), RpiB (COG0698)

Pathway or system: Pentose phosphate pathway.
